A KEGG organism pathway
Organism: Shewanella benthica (Prokaryotes > Bacteria > other Gammaproteobacteria > Shewanella)
Projected from a reference pathway through KEGG orthologs, so not all of it need apply to this organism.

[Reactions]
L-Tyrosine => L-Tyrosyl-tRNA(Tyr). ATP + L-Tyrosine + tRNA(Tyr) <=> AMP + Diphosphate + L-Tyrosyl-tRNA(Tyr) (R02918, EC 6.1.1.1). Catalysed by tyrosyl-tRNA synthetase: tyrS (SHEWBE_1599).
L-Alanine => L-Alanyl-tRNA. ATP + L-Alanine + tRNA(Ala) <=> AMP + Diphosphate + L-Alanyl-tRNA (R03038, EC 6.1.1.7). Catalysed by alanyl-tRNA synthetase: alaS (SHEWBE_3825).
L-Arginine => L-Arginyl-tRNA(Arg). ATP + L-Arginine + tRNA(Arg) <=> AMP + Diphosphate + L-Arginyl-tRNA(Arg) (R03646, EC 6.1.1.19). Catalysed by arginyl-tRNA synthetase: argS (SHEWBE_0925).
L-Asparagine => L-Asparaginyl-tRNA(Asn). ATP + L-Asparagine + tRNA(Asn) <=> AMP + Diphosphate + L-Asparaginyl-tRNA(Asn) (R03648, EC 6.1.1.22). Catalysed by asparaginyl-tRNA synthetase: asnS (SHEWBE_2844).
L-Cysteine => L-Cysteinyl-tRNA(Cys). ATP + L-Cysteine + tRNA(Cys) <=> AMP + Diphosphate + L-Cysteinyl-tRNA(Cys) (R03650, EC 6.1.1.16). Catalysed by cysteinyl-tRNA synthetase: cysS (SHEWBE_2110).
L-Glutamine => Glutaminyl-tRNA. ATP + L-Glutamine + tRNA(Gln) <=> AMP + Diphosphate + Glutaminyl-tRNA (R03652, EC 6.1.1.18). Catalysed by glutaminyl-tRNA synthetase: glnS (SHEWBE_2105).
Glycine => Glycyl-tRNA(Gly). ATP + Glycine + tRNA(Gly) <=> AMP + Diphosphate + Glycyl-tRNA(Gly) (R03654, EC 6.1.1.14). Catalysed by glycyl-tRNA synthetase alpha chain: glyQ (SHEWBE_0584); glycyl-tRNA synthetase beta chain: glyS (SHEWBE_0583).
L-Histidine => L-Histidyl-tRNA(His). ATP + L-Histidine + tRNA(His) <=> AMP + Diphosphate + L-Histidyl-tRNA(His) (R03655, EC 6.1.1.21). Catalysed by histidyl-tRNA synthetase: hisS (SHEWBE_3653).
L-Isoleucine => L-Isoleucyl-tRNA(Ile). ATP + L-Isoleucine + tRNA(Ile) <=> AMP + Diphosphate + L-Isoleucyl-tRNA(Ile) (R03656, EC 6.1.1.5). Catalysed by isoleucyl-tRNA synthetase: ileS (SHEWBE_1696).
L-Leucine => L-Leucyl-tRNA. ATP + L-Leucine + tRNA(Leu) <=> AMP + Diphosphate + L-Leucyl-tRNA (R03657, EC 6.1.1.4). Catalysed by leucyl-tRNA synthetase: leuS (SHEWBE_4029).
L-Lysine => L-Lysyl-tRNA. ATP + L-Lysine + tRNA(Lys) <=> AMP + Diphosphate + L-Lysyl-tRNA (R03658, EC 6.1.1.6). Catalysed by lysyl-tRNA synthetase, class II: lysS (SHEWBE_1311).
L-Methionine => L-Methionyl-tRNA. ATP + L-Methionine + tRNA(Met) <=> AMP + Diphosphate + L-Methionyl-tRNA (R03659, EC 6.1.1.10). Catalysed by methionyl-tRNA synthetase: metG (SHEWBE_3050).
L-Methionyl-tRNA + 10-Formyltetrahydrofolate <=> Tetrahydrofolate + N-Formylmethionyl-tRNA (R03940, EC 2.1.2.9). Catalysed by methionyl-tRNA formyltransferase: fmt (SHEWBE_0624).
L-Phenylalanine => L-Phenylalanyl-tRNA(Phe). ATP + L-Phenylalanine + tRNA(Phe) <=> AMP + Diphosphate + L-Phenylalanyl-tRNA(Phe) (R03660, EC 6.1.1.20). Catalysed by phenylalanyl-tRNA synthetase alpha chain: pheS (SHEWBE_2442); phenylalanyl-tRNA synthetase beta chain: pheT (SHEWBE_2443).
L-Proline => L-Prolyl-tRNA(Pro). ATP + L-Proline + tRNA(Pro) <=> AMP + Diphosphate + L-Prolyl-tRNA(Pro) (R03661, EC 6.1.1.15). Catalysed by prolyl-tRNA synthetase: proS (SHEWBE_1955).
L-Serine => L-Seryl-tRNA(Ser). ATP + L-Serine + tRNA(Ser) <=> AMP + Diphosphate + L-Seryl-tRNA(Ser) (R03662, EC 6.1.1.11). Catalysed by seryl-tRNA synthetase: serS (SHEWBE_2641).
L-Threonine => L-Threonyl-tRNA(Thr). ATP + L-Threonine + tRNA(Thr) <=> AMP + Diphosphate + L-Threonyl-tRNA(Thr) (R03663, EC 6.1.1.3). Catalysed by threonyl-tRNA synthetase: thrS (SHEWBE_2629).
L-Tryptophan => L-Tryptophanyl-tRNA(Trp). ATP + L-Tryptophan + tRNA(Trp) <=> AMP + Diphosphate + L-Tryptophanyl-tRNA(Trp) (R03664, EC 6.1.1.2). Catalysed by tryptophanyl-tRNA synthetase: trpS (SHEWBE_0886).
L-Valine => L-Valyl-tRNA(Val). ATP + L-Valine + tRNA(Val) <=> AMP + Diphosphate + L-Valyl-tRNA(Val) (R03665, EC 6.1.1.9). Catalysed by valyl-tRNA synthetase: valS (SHEWBE_4179).
L-Aspartate => L-Aspartyl-tRNA(Asp). tRNA(Asp) + L-Aspartate + ATP <=> L-Aspartyl-tRNA(Asp) + Diphosphate + AMP (R05577, EC 6.1.1.12). Catalysed by aspartyl-tRNA synthetase: aspS (SHEWBE_2583).
L-Glutamate => L-Glutamyl-tRNA(Glu). tRNA(Glu) + L-Glutamate + ATP <=> L-Glutamyl-tRNA(Glu) + Diphosphate + AMP (R05578, EC 6.1.1.17). Catalysed by glutamyl-tRNA synthetase: gltX (SHEWBE_3451).
L-Serine => L-Seryl-tRNA(Sec). ATP + L-Serine + tRNA(Sec) <=> AMP + Diphosphate + L-Seryl-tRNA(Sec) (R08218, EC 6.1.1.11). Catalysed by seryl-tRNA synthetase: serS.

[Other genes on the map]
SHEWBE_TRNA65: tRNA-Ala [K14218]
SHEWBE_TRNA72: tRNA-Ala [K14218]
SHEWBE_TRNA12: tRNA-Ala [K14218]
SHEWBE_TRNA29: tRNA-Ala [K14218]
SHEWBE_TRNA6: tRNA-Ala [K14218]
SHEWBE_TRNA26: tRNA-Arg [K14219]
SHEWBE_TRNA78: tRNA-Arg [K14219]
SHEWBE_TRNA4: tRNA-Arg [K14219]
SHEWBE_TRNA80: tRNA-Arg [K14219]
SHEWBE_TRNA81: tRNA-Arg [K14219]
SHEWBE_TRNA82: tRNA-Arg [K14219]
SHEWBE_TRNA84: tRNA-Arg [K14219]
SHEWBE_TRNA85: tRNA-Arg [K14219]
SHEWBE_TRNA83: Pseudo tRNA [K14219]
SHEWBE_TRNA49: tRNA-Asn [K14220]
SHEWBE_TRNA50: tRNA-Asn [K14220]
SHEWBE_TRNA51: tRNA-Asn [K14220]
SHEWBE_TRNA52: tRNA-Asn [K14220]
SHEWBE_TRNA53: tRNA-Asn [K14220]
SHEWBE_TRNA11: tRNA-Asp [K14221]
SHEWBE_TRNA14: tRNA-Asp [K14221]
SHEWBE_TRNA48: tRNA-Asp [K14221]
SHEWBE_TRNA45: tRNA-Cys [K14222]
SHEWBE_TRNA62: tRNA-Cys [K14222]
SHEWBE_TRNA94: tRNA-Gln [K14223]
SHEWBE_TRNA90: tRNA-Gln [K14223]
SHEWBE_TRNA93: tRNA-Gln [K14223]
SHEWBE_TRNA66: tRNA-Glu [K14224]
SHEWBE_TRNA67: tRNA-Glu [K14224]
SHEWBE_TRNA68: tRNA-Glu [K14224]
SHEWBE_TRNA69: tRNA-Glu [K14224]
SHEWBE_TRNA70: tRNA-Glu [K14224]
SHEWBE_TRNA71: tRNA-Glu [K14224]
SHEWBE_TRNA16: tRNA-Gly [K14225]
SHEWBE_TRNA8: tRNA-Gly [K14225]
SHEWBE_TRNA17: tRNA-Gly [K14225]
SHEWBE_TRNA18: tRNA-Gly [K14225]
SHEWBE_TRNA44: tRNA-Gly [K14225]
SHEWBE_TRNA63: tRNA-Gly [K14225]
SHEWBE_TRNA27: tRNA-His [K14226]
SHEWBE_TRNA3: tRNA-His [K14226]
SHEWBE_TRNA13: tRNA-Ile [K14227]
SHEWBE_TRNA28: tRNA-Ile [K14227]
SHEWBE_TRNA7: tRNA-Ile [K14227]
SHEWBE_TRNA89: tRNA-Leu [K14228]
SHEWBE_TRNA91: tRNA-Leu [K14228]
SHEWBE_TRNA95: tRNA-Leu [K14228]
SHEWBE_TRNA46: tRNA-Leu [K14228]
SHEWBE_TRNA61: tRNA-Leu [K14228]
SHEWBE_TRNA88: tRNA-Leu [K14228]
SHEWBE_TRNA99: tRNA-Leu [K14228]
SHEWBE_TRNA19: tRNA-Leu [K14228]
SHEWBE_TRNA31: tRNA-Lys [K14229]
SHEWBE_TRNA32: tRNA-Lys [K14229]
SHEWBE_TRNA33: tRNA-Lys [K14229]
SHEWBE_TRNA34: tRNA-Lys [K14229]
SHEWBE_TRNA35: tRNA-Lys [K14229]
SHEWBE_TRNA36: tRNA-Lys [K14229]
SHEWBE_TRNA20: tRNA-Met [K14230]
SHEWBE_TRNA38: tRNA-Met [K14230]
SHEWBE_TRNA39: tRNA-Met [K14230]
SHEWBE_TRNA40: tRNA-Met [K14230]
SHEWBE_TRNA41: tRNA-Met [K14230]
SHEWBE_TRNA42: tRNA-Met [K14230]
SHEWBE_TRNA58: tRNA-Met [K14230]
SHEWBE_TRNA60: tRNA-Met [K14230]
SHEWBE_TRNA87: tRNA-Met [K14230]
SHEWBE_TRNA92: tRNA-Met [K14230]
SHEWBE_TRNA96: tRNA-Met [K14230]
SHEWBE_TRNA22: tRNA-Phe [K14231]
SHEWBE_TRNA24: tRNA-Phe [K14231]
SHEWBE_TRNA98: tRNA-Phe [K14231]
SHEWBE_TRNA30: tRNA-Pro [K14232]
SHEWBE_TRNA1: tRNA-Pro [K14232]
SHEWBE_TRNA2: tRNA-Pro [K14232]
SHEWBE_TRNA25: tRNA-Pro [K14232]
SHEWBE_TRNA86: tRNA-Ser [K14233]
SHEWBE_TRNA43: tRNA-Ser [K14233]
SHEWBE_TRNA5: tRNA-Ser [K14233]
SHEWBE_TRNA79: tRNA-Ser [K14233]
SHEWBE_TRNA64: tRNA-Ser [K14233]
SHEWBE_TRNA10: tRNA-Thr [K14234]
SHEWBE_TRNA15: tRNA-Thr [K14234]
SHEWBE_TRNA21: tRNA-Thr [K14234]
SHEWBE_TRNA23: tRNA-Thr [K14234]
SHEWBE_TRNA97: tRNA-Trp [K14235]
SHEWBE_TRNA54: tRNA-Tyr [K14236]
SHEWBE_TRNA55: tRNA-Tyr [K14236]
SHEWBE_TRNA56: tRNA-Tyr [K14236]
SHEWBE_TRNA9: tRNA-Tyr [K14236]
SHEWBE_TRNA73: tRNA-Val [K14237]
SHEWBE_TRNA57: tRNA-Val [K14237]
SHEWBE_TRNA74: tRNA-Val [K14237]
SHEWBE_TRNA75: tRNA-Val [K14237]
SHEWBE_TRNA76: tRNA-Val [K14237]
SHEWBE_TRNA77: tRNA-Val [K14237]
SHEWBE_TRNA59: tRNA-Val [K14237]

The pathway described above: Aminoacyl-tRNA biosynthesis - Shewanella benthica
KEGG pathway sbk00970
Class: Genetic Information Processing > Translation
